Organism: Rahnella contaminans. Proteins placed by automatic annotation (unreviewed entries).

Sub-pathway: phosphatidate from CDP-diacylglycerol
Step 1 of 1: CDP-diacylglycerol diphosphatase (EC 3.6.1.26). Genes: cdh (GW579_18015, A0A6M2B9P9)
  a CDP-1,2-diacyl-sn-glycerol + H2O = a 1,2-diacyl-sn-glycero-3-phosphate + CMP + 2 H(+) [RHEA:15221]

Pathway: CDP-diacylglycerol degradation (phospholipid metabolism) in Rahnella contaminans.
